Porphyrin metabolism - Polaribacter vadi
KEGG pathway pob00860
Organism: Polaribacter vadi (Prokaryotes > Bacteria > Bacteroidota > Polaribacter)
Genes are placed on KEGG's reference pathway by orthology. The organism may not use every step.
Class: Metabolism > Metabolism of cofactors and vitamins

Porphyrins are a group of chemical compounds with the backbone ring structure consisting of four linked pyrrole units. Metal complexes of porphyrins, as well as those of corrinoids with the one-carbon shorter ring structure, play important biological roles. They include iron-containing heme, magnesium-containing chlorophyll, nickel-containing coenzyme F430 and cobalt-containing cobamide (such as vitamin B12 coenzyme) as shown in this map.

## Heme biosynthesis, plants and bacteria, glutamate => heme (module M00121, complete in this genome)
1) L-Glutamate => L-Glutamyl-tRNA(Glu). tRNA(Glu) + L-Glutamate + ATP <=> L-Glutamyl-tRNA(Glu) + Diphosphate + AMP (R05578, EC 6.1.1.17). Catalysed by glutamyl-tRNA synthetase: LPB03_10730.
2) L-Glutamyl-tRNA(Glu) => (S)-4-Amino-5-oxopentanoate. L-Glutamyl-tRNA(Glu) + NADPH + H+ <=> (S)-4-Amino-5-oxopentanoate + tRNA(Glu) + NADP+ (R04109, EC 1.2.1.70). Catalysed by glutamyl-tRNA reductase: LPB03_04715.
3) (S)-4-Amino-5-oxopentanoate => 5-Aminolevulinate. 5-Aminolevulinate <=> (S)-4-Amino-5-oxopentanoate (R02272, EC 5.4.3.8). Catalysed by glutamate-1-semialdehyde 2,1-aminomutase: LPB03_04700.
4) 5-Aminolevulinate => Porphobilinogen. 2 5-Aminolevulinate <=> Porphobilinogen + 2 H2O (R00036, EC 4.2.1.24). Catalysed by porphobilinogen synthase: LPB03_04705.
5) Porphobilinogen => Hydroxymethylbilane. 4 Porphobilinogen + H2O <=> Hydroxymethylbilane + 4 Ammonia (R00084, EC 2.5.1.61). Catalysed by hydroxymethylbilane synthase: LPB03_04710.
6) Hydroxymethylbilane => Uroporphyrinogen III. Hydroxymethylbilane <=> Uroporphyrinogen III + H2O (R03165, EC 4.2.1.75). Catalysed by uroporphyrinogen-III synthase: LPB03_09805.
7) Uroporphyrinogen III => Coproporphyrinogen III. Uroporphyrinogen III <=> Coproporphyrinogen III + 4 CO2 (R03197, EC 4.1.1.37). Catalysed by uroporphyrinogen decarboxylase: LPB03_04690.
8) Coproporphyrinogen III => Protoporphyrinogen IX. Coproporphyrinogen III + Oxygen <=> Protoporphyrinogen IX + 2 CO2 + 2 H2O (R03220, EC 1.3.3.3). Catalysed by coproporphyrinogen III oxidase: LPB03_04675. Alternatively: Coproporphyrinogen III + 2 S-Adenosyl-L-methionine <=> Protoporphyrinogen IX + 2 CO2 + 2 L-Methionine + 2 5'-Deoxyadenosine (R06895, EC 1.3.98.3). Catalysed by oxygen-independent coproporphyrinogen III oxidase: LPB03_03510.
9) Protoporphyrinogen IX => Protoporphyrin. Protoporphyrinogen IX + 3 Acceptor <=> Protoporphyrin + 3 Reduced acceptor (R12605, EC 1.3.99.-). Catalysed by protoporphyrinogen IX oxidase: LPB03_04740.
10) Protoporphyrin => Heme. Protoporphyrin + Fe2+ <=> Heme + 2 H+ (R00310, EC 4.98.1.1). Catalysed by protoporphyrin/coproporphyrin ferrochelatase: LPB03_04735.

## Siroheme biosynthesis, glutamyl-tRNA => siroheme (module M00846, partly present)
1) L-Glutamyl-tRNA(Glu) => (S)-4-Amino-5-oxopentanoate. Reaction R04109 (LPB03_04715), as in step 2 of module M00121.
2) (S)-4-Amino-5-oxopentanoate => 5-Aminolevulinate. Reaction R02272 (LPB03_04700), as in step 3 of module M00121.
3) 5-Aminolevulinate => Porphobilinogen. Reaction R00036 (LPB03_04705), as in step 4 of module M00121.
4) Porphobilinogen => Hydroxymethylbilane. Reaction R00084 (LPB03_04710), as in step 5 of module M00121.
5) Hydroxymethylbilane => Uroporphyrinogen III. Reaction R03165 (LPB03_09805), as in step 6 of module M00121.
6) Uroporphyrinogen III => Precorrin 2. 2 S-Adenosyl-L-methionine + Uroporphyrinogen III <=> 2 S-Adenosyl-L-homocysteine + Precorrin 2 (R03194, EC 2.1.1.107). Catalysed by uroporphyrin-III C-methyltransferase: LPB03_14000.
7) Precorrin 2 => Sirohydrochlorin. Precorrin 2 + NAD+ <=> Sirohydrochlorin + NADH + H+ (R03947, EC 1.3.1.76). Catalysed by precorrin-2 dehydrogenase: LPB03_14005.
8) Sirohydrochlorin => Siroheme. Reaction R02864. No gene is listed for this step.

## Further reactions
* Cob(II)yrinate a,c diamide => Adenosyl cobyrinate a,c diamide. 2 ATP + 2 Cob(II)yrinate a,c diamide + [Reduced NADPH---hemoprotein reductase] <=> 2 Triphosphate + 2 Adenosyl cobyrinate a,c diamide + [Oxidized NADPH---hemoprotein reductase] (R12184, EC 2.5.1.17). Catalysed by cob(I)alamin adenosyltransferase: LPB03_01515.
* Coproporphyrin III => Fe-coproporphyrin III. Fe-coproporphyrin III + 2 H+ <=> Coproporphyrin III + Fe2+ (R11329, EC 4.99.1.9). Catalysed by protoporphyrin/coproporphyrin ferrochelatase: LPB03_04735.
* Cob(I)yrinate a,c diamide => Adenosyl cobyrinate a,c diamide. Cob(I)yrinate a,c diamide + ATP <=> Adenosyl cobyrinate a,c diamide + Triphosphate (R05220, EC 2.5.1.17). Catalysed by cob(I)alamin adenosyltransferase: LPB03_01515.
* Uroporphyrinogen I => Coproporphyrinogen I. Uroporphyrinogen I <=> Coproporphyrinogen I + 4 CO2 (R04972, EC 4.1.1.37). Catalysed by uroporphyrinogen decarboxylase: LPB03_04690.
* Protoporphyrin => Magnesium protoporphyrin. ATP + Protoporphyrin + Magnesium cation + H2O <=> ADP + Orthophosphate + Magnesium protoporphyrin + 2 H+ (R03877, EC 6.6.1.1). Catalysed by magnesium chelatase subunit I: LPB03_06025.
* Heme => Heme O. Heme + H2O + trans,trans-Farnesyl diphosphate <=> Heme O + Diphosphate (R07411, EC 2.5.1.141). Catalysed by heme o synthase: LPB03_07945.
* Heme O => Heme A. Heme O + H2O + 2 Acceptor <=> Heme A + 2 Reduced acceptor (R07412, EC 1.17.99.9). Catalysed by heme a synthase: LPB03_14425.
* Cob(I)alamin => Cobamide coenzyme. ATP + Cob(I)alamin <=> Triphosphate + Cobamide coenzyme (R01492, EC 2.5.1.17). Catalysed by cob(I)alamin adenosyltransferase: LPB03_01515.
* Cobinamide => Adenosyl cobinamide. ATP + Cobinamide <=> Triphosphate + Adenosyl cobinamide (R07268, EC 2.5.1.17). Catalysed by cob(I)alamin adenosyltransferase: LPB03_01515.

## Modules complete in this genome
* Heme biosynthesis, plants and bacteria, glutamate => heme (M00121)
